Pathway: Tryptophan metabolism - Paenibacillus donghaensis
KEGG pathway pdh00380
Organism: Paenibacillus donghaensis (Prokaryotes > Bacteria > Bacilli > Paenibacillus)
Derived from the reference map by orthology, which does not show that the pathway is active here.
Class: Metabolism > Amino acid metabolism

Reactions:
* L-Formylkynurenine => L-Kynurenine. L-Formylkynurenine + H2O <=> Formate + L-Kynurenine (R01959, EC 3.5.1.9). Catalysed by arylformamidase: B9T62_12740.
* Serotonin => N-Acetylserotonin. Acetyl-CoA + Serotonin <=> CoA + N-Acetylserotonin (R02911, EC 2.3.1.87). Catalysed by aralkylamine N-acetyltransferase: B9T62_22365.
* Indole-3-acetaldehyde => Indole-3-acetate. Indole-3-acetaldehyde + NAD+ + H2O <=> Indole-3-acetate + NADH + H+ (R02678, EC 1.2.1.3). Catalysed by aldehyde dehydrogenase (NAD+): B9T62_30255.
* (Indol-3-yl)acetamide => Indole-3-acetate. (Indol-3-yl)acetamide + H2O <=> Indole-3-acetate + Ammonia (R03096, EC 3.5.1.4). Catalysed by amidase: B9T62_03435, B9T62_01975, B9T62_13115, B9T62_37670.
* Formylanthranilate => Anthranilate. Formylanthranilate + H2O <=> Formate + Anthranilate (R00988, EC 3.5.1.9). Catalysed by arylformamidase: B9T62_12740.
* 2-Oxoadipate => Glutaryl-CoA. 2-Oxoadipate + CoA + NAD+ <=> Glutaryl-CoA + CO2 + NADH + H+ (R01933, EC 1.2.1.-). Catalysed by dihydrolipoyl dehydrogenase: lpdA (B9T62_21090), lpdA (B9T62_14505); 2-oxoglutarate dehydrogenase E2 component (dihydrolipoamide succinyltransferase): B9T62_33920.
* 5-Hydroxy-N-formylkynurenine => 5-Hydroxykynurenine. 5-Hydroxy-N-formylkynurenine + H2O <=> 5-Hydroxykynurenine + Formate (R04911, EC 3.5.1.9). Catalysed by arylformamidase: B9T62_12740.
* 5-Hydroxyindoleacetaldehyde => 5-Hydroxyindoleacetate. 5-Hydroxyindoleacetaldehyde + NAD+ + H2O <=> 5-Hydroxyindoleacetate + H+ + NADH (R04903, EC 1.2.1.3). Catalysed by aldehyde dehydrogenase (NAD+): B9T62_30255.
* Melatonin => 6-Hydroxymelatonin. Melatonin + [Reduced NADPH---hemoprotein reductase] + Oxygen <=> 6-Hydroxymelatonin + [Oxidized NADPH---hemoprotein reductase] + H2O (R03629, EC 1.14.14.1). Catalysed by cytochrome P450 / NADPH-cytochrome P450 reductase: B9T62_31485.
